Pathway: Glyoxylate and dicarboxylate metabolism - Colletotrichum higginsianum
KEGG pathway chig00630
Organism: Colletotrichum higginsianum (Eukaryotes > Fungi > Ascomycetes > Sordariomycetes)
Projected from a reference pathway through KEGG orthologs, so not all of it need apply to this organism.
Class: Metabolism > Carbohydrate metabolism

## Glyoxylate cycle (module M00012, complete in this genome)
Step 1: Acetyl-CoA + Oxaloacetate <=> Citrate. Citrate + CoA <=> Acetyl-CoA + H2O + Oxaloacetate (R00351, EC 2.3.3.1, 2.3.3.5). Catalysed by citrate synthase: CH63R_06685, CH63R_06953, CH63R_12651.
Step 2: Citrate <=> cis-Aconitate. Citrate <=> cis-Aconitate + H2O (R01325, EC 4.2.1.3). Catalysed by aconitate hydratase: CH63R_06152, CH63R_11912.
Step 3: cis-Aconitate <=> Isocitrate. Isocitrate <=> cis-Aconitate + H2O (R01900, EC 4.2.1.3). Catalysed by aconitate hydratase: CH63R_06152, CH63R_11912.
Step 4: Isocitrate => Glyoxylate. Isocitrate <=> Succinate + Glyoxylate (R00479, EC 4.1.3.1). Catalysed by isocitrate/methylisocitrate lyase: CH63R_06954, CH63R_08943.
Step 5: Acetyl-CoA + Glyoxylate <=> (S)-Malate. (S)-Malate + CoA <=> Acetyl-CoA + H2O + Glyoxylate (R00472, EC 2.3.3.9). Catalysed by malate synthase: CH63R_03681, CH63R_07554.
Step 6: (S)-Malate <=> Oxaloacetate. (S)-Malate + NAD+ <=> Oxaloacetate + NADH + H+ (R00342, EC 1.1.1.37). Catalysed by malate dehydrogenase: CH63R_01713, CH63R_02636, CH63R_05304.

## Photorespiration (module M00532, partly present)
Step 1: D-Ribulose 1,5-bisphosphate => 2-Phosphoglycolate + 3-Phospho-D-glycerate. Reaction R03140. No gene is listed for this step.
Step 2: 2-Phosphoglycolate => Glycolate. Reaction R01334. No gene is listed for this step.
Step 3: Glycolate + Oxygen <=> Glyoxylate + Hydrogen peroxide (R00475, EC 1.1.3.15). Catalysed by (S)-2-hydroxy-acid oxidase: CH63R_08814, CH63R_12547.
Step 4: Hydrogen peroxide => Oxygen. 2 Hydrogen peroxide <=> Oxygen + 2 H2O (R00009, EC 1.11.1.6). Catalysed by catalase: CH63R_02435, CH63R_03059, CH63R_03370, CH63R_13864.
Step 5: From the product of step 3: Glyoxylate + L-Glutamate => 2-Oxoglutarate + Glycine. Glycine + 2-Oxoglutarate <=> Glyoxylate + L-Glutamate (R00372, EC 2.6.1.44). Catalysed by alanine-glyoxylate transaminase / serine-glyoxylate transaminase / serine-pyruvate transaminase: CH63R_12788.
  Alternative to step 5: Glyoxylate => Glycine. L-Alanine + Glyoxylate <=> Pyruvate + Glycine (R00369, EC 2.6.1.44). Catalysed by alanine-glyoxylate transaminase / serine-glyoxylate transaminase / serine-pyruvate transaminase: CH63R_12788.
Step 6: Glycine => L-Serine. 5,10-Methylenetetrahydrofolate + Glycine + H2O <=> Tetrahydrofolate + L-Serine (R00945, EC 2.1.2.1). Catalysed by glycine hydroxymethyltransferase: CH63R_01190, CH63R_09442.
Step 7: L-Serine + Glyoxylate <=> Hydroxypyruvate + Glycine (R00588, EC 2.6.1.45). Catalysed by alanine-glyoxylate transaminase / serine-glyoxylate transaminase / serine-pyruvate transaminase: CH63R_12788.
Step 8: Hydroxypyruvate => D-Glycerate. D-Glycerate + NAD+ <=> Hydroxypyruvate + NADH + H+ (R01388, EC 1.1.1.26). Catalysed by glyoxylate reductase: CH63R_00049, CH63R_01716.
Step 9: D-Glycerate => 3-Phospho-D-glycerate. ATP + D-Glycerate <=> ADP + 3-Phospho-D-glycerate (R01514, EC 2.7.1.31). Catalysed by D-glycerate 3-kinase: CH63R_01588, CH63R_07712.
Step 10: From the product of step 7: Glycine => Ammonia. Glycine + Tetrahydrofolate + NAD+ <=> 5,10-Methylenetetrahydrofolate + Ammonia + CO2 + NADH + H+ (R01221, EC 1.4.1.27). Catalysed by glycine cleavage system P protein (glycine dehydrogenase): CH63R_07066; dihydrolipoyl dehydrogenase: CH63R_01136; glycine cleavage system T protein (aminomethyltransferase): CH63R_11800; glycine cleavage system H protein: CH63R_04113.

## Further reactions
  Acetyl-CoA => Acetoacetyl-CoA. 2 Acetyl-CoA <=> CoA + Acetoacetyl-CoA (R00238, EC 2.3.1.9). Catalysed by acetyl-CoA C-acetyltransferase: CH63R_05764.
  Oxalate => Formate. Oxalate <=> Formate + CO2 (R00522, EC 4.1.1.2). Catalysed by oxalate decarboxylase: CH63R_09097.
  Formate <=> CO2. Formate + NAD+ <=> H+ + CO2 + NADH (R00519, EC 1.17.1.9). Catalysed by formate dehydrogenase: CH63R_04098.
  Oxalate => Oxalyl-CoA. ATP + Oxalate + CoA <=> AMP + Diphosphate + Oxalyl-CoA (R01558, EC 6.2.1.8). Catalysed by oxalate---CoA ligase: CH63R_08701.
  Glycolate <=> Glyoxylate. Glycolate + NAD+ <=> Glyoxylate + NADH + H+ (R00717, EC 1.1.1.26). Catalysed by glyoxylate reductase: CH63R_00049, CH63R_01716.
  L-Glutamate => L-Glutamine. ATP + L-Glutamate + Ammonia <=> ADP + Orthophosphate + L-Glutamine (R00253, EC 6.3.1.2). Catalysed by glutamine synthetase: CH63R_06956, CH63R_08842.
  D-Glycerate => 2-Phospho-D-glycerate. D-Glycerate + ATP <=> 2-Phospho-D-glycerate + ADP (R08572, EC 2.7.1.165). Catalysed by glycerate 2-kinase: CH63R_05274.
  Acetate => Acetyl-CoA. ATP + Acetate + CoA <=> AMP + Diphosphate + Acetyl-CoA (R00235, EC 6.2.1.1). Catalysed by acetyl-CoA synthetase: CH63R_10237.
  4-Hydroxy-2-oxoglutarate <=> Pyruvate + Glyoxylate (R00470, EC 4.1.3.16). Catalysed by 4-hydroxy-2-oxoglutarate aldolase: CH63R_02055, CH63R_05135, CH63R_06511, CH63R_10333, CH63R_10575, CH63R_11316, CH63R_14095.
  N-Formylderivatives => Formate. Formamide + H2O <=> Formate + Ammonia (R00524, EC 3.5.1.49). Catalysed by formamidase: CH63R_11928.
  N-Formylderivatives => Formate. 10-Formyltetrahydrofolate + H2O <=> Formate + Tetrahydrofolate (R00944, EC 3.5.1.10). Catalysed by formyltetrahydrofolate deformylase: CH63R_03173.
  N-Formylderivatives => Formate. L-Formylkynurenine + H2O <=> Formate + L-Kynurenine (R01959, EC 3.5.1.9). Catalysed by kynurenine formamidase: CH63R_04449.

## Compounds on the reference map, across all species
Oxygen; CO2; Ammonia; Pyruvate; Acetyl-CoA; L-Glutamate; 2-Oxoglutarate; Hydrogen peroxide; Acetate; Oxaloacetate; Glycine; Succinate; Glyoxylate; L-Aspartate; Formate; L-Glutamine; L-Serine; Succinyl-CoA; Propanoyl-CoA; Glycerone phosphate; Butanoyl-CoA; (S)-Malate; Citrate; Glycolate; Hydroxypyruvate; 3-Phospho-D-glycerate; Oxalate; D-Glycerate; Glycolaldehyde; Isocitrate; Oxalyl-CoA; Acetoacetyl-CoA; cis-Aconitate; meso-Tartaric acid; 2-Phospho-D-glycerate; (S)-Methylmalonyl-CoA; Formyl-CoA; Crotonoyl-CoA; Pentanoyl-CoA; (R,R)-Tartaric acid; Dihydroxyfumarate; 2-Phosphoglycolate; 4-Hydroxy-2-oxoglutarate; 2-Hydroxy-3-oxopropanoate; D-Ribulose 1,5-bisphosphate; (R)-Methylmalonyl-CoA; Ethylene glycol; Mesaconate; 3-Ethylmalate; 3-Oxalomalate; 3-Propylmalate; Formyl phosphate; 2-Hydroxy-3-oxoadipate; 2-Hydroxy-3-oxosuccinate; trans-2,3-Epoxysuccinate; (R)-3-Hydroxybutanoyl-CoA; L-threo-3-Methylaspartate; L-Malyl-CoA; Iminoaspartate; L-erythro-3-Methylmalyl-CoA; 2-Methylfumaryl-CoA; N-Formylderivatives; (2S)-Ethylmalonyl-CoA; (2S)-Methylsuccinyl-CoA; D-erythro-3-Hydroxyaspartate; (2R)-Ethylmalonyl-CoA; D-Ribulose 1-phosphate

## Modules complete in this genome
  Glyoxylate cycle (M00012)
  Glycine cleavage system (M00621)

## Related pathways
  Glycolysis / Gluconeogenesis; Citrate cycle (TCA cycle); Pentose phosphate pathway; Ascorbate and aldarate metabolism; Fatty acid degradation; Purine metabolism; Alanine, aspartate and glutamate metabolism; Glycine, serine and threonine metabolism; Cysteine and methionine metabolism; Pyruvate metabolism; Carbon fixation by Calvin cycle; Vitamin B6 metabolism; Nitrogen metabolism
